UDP-alpha-D-glucuronate biosynthesis in Alsobacter soli

Class: Nucleotide-sugar biosynthesis. Proteins placed by automatic annotation (unreviewed entries).

Sub-pathway: UDP-alpha-D-glucuronate from UDP-alpha-D-glucose
Step 1 of 1: UDP-glucose 6-dehydrogenase (EC 1.1.1.22). Genes: SLNSH_16015 (A0A2T1HQL1)
  UDP-alpha-D-glucose + 2 NAD(+) + H2O = UDP-alpha-D-glucuronate + 2 NADH + 3 H(+) [RHEA:23596]
